Pathway: Mycolic acid biosynthesis - Exiguobacterium mexicanum
KEGG pathway emex00074
Organism: Exiguobacterium mexicanum (Prokaryotes > Bacteria > Bacilli > Exiguobacterium)
The steps and any description are KEGG's general ones. This genome's genes are matched to them by orthology.
Only part of this genome's gene assignments is listed here.
Class: Metabolism > Lipid metabolism

## Reactions
  Apo-[acyl-carrier protein] => Acyl-carrier protein. CoA + Apo-[acyl-carrier protein] <=> Adenosine 3',5'-bisphosphate + Acyl-carrier protein (R01625, EC 2.7.8.7). Catalysed by holo-[acyl-carrier protein] synthase: acpS (ACNOIU_13725).
